L-arginine biosynthesis in Grimontia marina

Class: Amino-acid biosynthesis. Proteins placed by automatic annotation (unreviewed entries).

Sub-pathway: N(2)-acetyl-L-ornithine from L-glutamate
Step 1 of 4: amino-acid N-acetyltransferase (EC 2.3.1.1). Genes: argA (GMA8713_00444, A0A128EV71)
  L-glutamate + acetyl-CoA = N-acetyl-L-glutamate + CoA + H(+) [RHEA:24292]
Step 2 of 4: acetylglutamate kinase (EC 2.7.2.8). Genes: argB (GMA8713_01320, A0A128F1J5)
  N-acetyl-L-glutamate + ATP = N-acetyl-L-glutamyl 5-phosphate + ADP [RHEA:14629]
Step 3 of 4: N-acetyl-gamma-glutamyl-phosphate reductase (EC 1.2.1.38). Genes: argC (GMA8713_01319, A0A128F0J0)
  N-acetyl-L-glutamate 5-semialdehyde + phosphate + NADP(+) = N-acetyl-L-glutamyl 5-phosphate + NADPH + H(+) [RHEA:21588]
Step 4 of 4: acetylornithine transaminase (EC 2.6.1.11). Genes: aruC (GMA8713_01346, A0A128F0N0)
  N(2)-acetyl-L-ornithine + 2-oxoglutarate = N-acetyl-L-glutamate 5-semialdehyde + L-glutamate [RHEA:18049]

Sub-pathway: carbamoyl phosphate from bicarbonate
Step 1 of 1: carbamoyl-phosphate synthase (glutamine-hydrolyzing) (EC 6.3.5.5). Genes: carA (GMA8713_00815, A0A128EYD7)
  hydrogencarbonate + L-glutamine + 2 ATP + H2O = carbamoyl phosphate + L-glutamate + 2 ADP + phosphate + 2 H(+) [RHEA:18633]
  L-glutamine + H2O = L-glutamate + NH4(+) [RHEA:15889]
Step 1 of 1: carbamoyl-phosphate synthase (glutamine-hydrolyzing) (EC 6.3.5.5); carbamoyl-phosphate synthase (ammonia) (EC 6.3.4.16). Genes: carB (GMA8713_00814, A0A128EWT7)
  hydrogencarbonate + L-glutamine + 2 ATP + H2O = carbamoyl phosphate + L-glutamate + 2 ADP + phosphate + 2 H(+) [RHEA:18633]
  hydrogencarbonate + NH4(+) + 2 ATP = carbamoyl phosphate + 2 ADP + phosphate + 2 H(+) [RHEA:18029]

Sub-pathway: L-arginine from L-ornithine and carbamoyl phosphate
Step 2 of 3: argininosuccinate synthase (EC 6.3.4.5). Genes: argG (GMA8713_01321, A0A128F0I9)
  L-citrulline + L-aspartate + ATP = 2-(N(omega)-L-arginino)succinate + AMP + diphosphate + H(+) [RHEA:10932]
Step 3 of 3: argininosuccinate lyase (EC 4.3.2.1). Genes: argH (GMA8713_01322, A0A128F0K3)
  2-(N(omega)-L-arginino)succinate = fumarate + L-arginine [RHEA:24020]

Not placed at a step:
Other members. Genes: argR (GMA8713_02693, A0A128F9P7)
